# Sulfur metabolism - Enterococcus lactis
KEGG pathway elac00920
Organism: Enterococcus lactis (Prokaryotes > Bacteria > Bacilli > Enterococcus)
Genes are placed on KEGG's reference pathway by orthology. The organism may not use every step.
Class: Metabolism > Energy metabolism

Cysteine biosynthesis, serine => cysteine (module M00021, complete in this genome):
1) L-Serine => O-Acetyl-L-serine. L-Serine + Acetyl-CoA <=> O-Acetyl-L-serine + CoA (R00586, EC 2.3.1.30). Catalysed by serine O-acetyltransferase: cysE (I4Q40_12520).
2) O-Acetyl-L-serine + Hydrogen sulfide => L-Cysteine. O-Acetyl-L-serine + Hydrogen sulfide <=> L-Cysteine + Acetate (R00897, EC 2.5.1.47). Catalysed by cysteine synthase: cysK (I4Q40_06505), I4Q40_02450.

Further reactions:
- 3'-Phosphoadenylyl sulfate => Adenylyl sulfate. 3'-Phosphoadenylyl sulfate + H2O <=> Adenylyl sulfate + Orthophosphate (R00508, EC 3.1.3.7). Catalysed by bifunctional oligoribonuclease and PAP phosphatase NrnA: I4Q40_10555.

Modules complete in this genome:
- Cysteine biosynthesis, serine => cysteine (M00021)
